Petasospora fabianii YJS4271

Carbohydrate-active enzymes of this genome, by CAZy family (locus or protein name [GenBank protein]).
Taxonomy ID: 36022
Lineage: cellular organisms; Eukaryota; Opisthokonta; Fungi; Dikarya; Ascomycota; saccharomyceta; Saccharomycotina; Saccharomycetes; Phaffomycetales; Wickerhamomycetaceae; Petasospora
Glycoside Hydrolases (GH) in 63 proteins; GlycosylTransferases (GT) in 80 proteins; Carbohydrate Esterases (CE) in 1 proteins; Auxiliary Activitys (AA) in 7 proteins; Carbohydrate-Binding Modules (CBM) in 13 proteins

GH2
  CYFA0S_05e00210g [CDR40387.1]
GH3
  CYFA0S_15e02630g [CDR44766.1]
  CYFA0S_29e00254g [CDR47121.1]
  CYFA0S_32e01002g [CDR47499.1]
  CYFA0S_03e06502g [CDR39723.1]
  CYFA0S_13e01420g [CDR44006.1]
GH5
  CYFA0S_02e07932g [CDR38887.1]
  CYFA0S_03e01992g [CDR39305.1]
  CYFA0S_06e03532g [CDR41190.1]
  CYFA0S_09e02652g [CDR42395.1]
  CYFA0S_38e00672g [CDR47857.1]
GH13
  CYFA0S_03e04170g [CDR39508.1]
  CYFA0S_03e05952g [CDR39670.1]
  CYFA0S_03e05974g [CDR39674.1]
GH13+GH133
  CYFA0S_03e06634g [CDR39735.1]
GH15
  CYFA0S_01e16578g [CDR37760.1]
  CYFA0S_07e04170g [CDR41612.1]
GH16
  CYFA0S_05e03224g [CDR40683.1]
  CYFA0S_06e05094g [CDR41262.1]
  CYFA0S_22e02058g [CDR46280.1]
GH17
  CYFA0S_01e00408g [CDR36306.1]
  CYFA0S_01e08746g [CDR37236.1]
  CYFA0S_01e18206g [CDR37843.1]
  CYFA0S_05e04478g [CDR40786.1]
  CYFA0S_09e04434g [CDR42477.1]
  CYFA0S_24e01376g [CDR46624.1]
GH18
  CYFA0S_11e00892g [CDR43160.1]
  CYFA0S_29e01068g [CDR47159.1]
GH18+CBM19
  CYFA0S_11e01992g [CDR43229.1]
GH31
  CYFA0S_30e00144g [CDR47188.1]
GH32
  CYFA0S_34e00628g [CDR47607.1]
GH37
  CYFA0S_09e02674g [CDR42396.1]
GH38
  CYFA0S_02e07536g [CDR38869.1]
GH47
  CYFA0S_02e10088g [CDR38987.1]
  CYFA0S_16e02520g [CDR45131.1]
  CYFA0S_24e00540g [CDR46585.1]
GH63
  CYFA0S_01e09560g [CDR37315.1]
GH65
  CYFA0S_01e13828g [CDR37636.1]
GH72
  CYFA0S_05e01640g [CDR40541.1]
  CYFA0S_09e01112g [CDR42323.1]
  CYFA0S_21e01750g [CDR46055.1]
GH72+CBM43
  CYFA0S_05e05138g [CDR40845.1]
  CYFA0S_09e04478g [CDR42479.1]
  CYFA0S_09e04500g [CDR42480.1]
GH76
  CYFA0S_06e03510g [CDR41189.1]
  CYFA0S_12e00210g [CDR43409.1]
  CYFA0S_12e01090g [CDR43494.1]
  CYFA0S_12e01112g [CDR43496.1]
  CYFA0S_33e00100g [CDR47531.1]
GH81
  CYFA0S_22e00298g [CDR46125.1]
GH85
  CYFA0S_18e00276g [CDR45368.1]
GH92
  CYFA0S_01e01420g [CDR36427.1]
GH125
  CYFA0S_04e00804g [CDR39949.1]
GH132
  CYFA0S_01e15676g [CDR37719.1]
  CYFA0S_03e05468g [CDR39627.1]
  CYFA0S_05e05424g [CDR40876.1]
GHnc
  CYFA0S_01e16930g [CDR37776.1]
  CYFA0S_04e03400g [CDR40091.1]
  CYFA0S_23e01486g [CDR46488.1]
GT1
  CYFA0S_11e00364g [CDR43113.1]
  CYFA0S_11e02190g [CDR43238.1]
  CYFA0S_27e00166g [CDR46955.1]
GT2
  CYFA0S_01e13542g [CDR37623.1]
  CYFA0S_03e06656g [CDR39737.1]
  CYFA0S_06e01772g [CDR41105.1]
  CYFA0S_10e01596g [CDR42727.1]
  CYFA0S_28e00804g [CDR47102.1]
GT3
  CYFA0S_10e04676g [CDR43000.1]
GT4
  CYFA0S_04e02498g [CDR40048.1]
  CYFA0S_14e02388g [CDR44377.1]
  CYFA0S_18e01178g [CDR45408.1]
GT8
  CYFA0S_01e10748g [CDR37447.1]
  CYFA0S_08e03994g [CDR42135.1]
  CYFA0S_19e01904g [CDR45694.1]
  CYFA0S_37e00628g [CDR47787.1]
  CYFA0S_01e04764g [CDR36819.1]
GT15
  CYFA0S_01e05094g [CDR36863.1]
  CYFA0S_09e01156g [CDR42324.1]
  CYFA0S_09e01200g [CDR42326.1]
  CYFA0S_13e02322g [CDR44048.1]
  CYFA0S_14e00254g [CDR44157.1]
  CYFA0S_25e01376g [CDR46723.1]
  CYFA0S_25e01398g [CDR46725.1]
  CYFA0S_29e01024g [CDR47156.1]
  CYFA0S_37e00342g [CDR47761.1]
  CYFA0S_39e00232g [CDR47893.1]
GT20
  CYFA0S_03e04104g [CDR39502.1]
  CYFA0S_21e02080g [CDR46070.1]
  CYFA0S_32e00276g [CDR47434.1]
GT21
  CYFA0S_01e10022g [CDR37365.1]
GT22
  CYFA0S_05e02674g [CDR40632.1]
  CYFA0S_07e04390g [CDR41631.1]
  CYFA0S_08e03048g [CDR42052.1]
  CYFA0S_02e03972g [CDR38638.1]
GT24
  CYFA0S_15e01728g [CDR44703.1]
GT32
  CYFA0S_01e13762g [CDR37633.1]
  CYFA0S_04e05820g [CDR40203.1]
  CYFA0S_05e02916g [CDR40653.1]
  CYFA0S_12e00562g [CDR43439.1]
  CYFA0S_09e01684g [CDR42348.1]
GT33
  CYFA0S_14e00672g [CDR44194.1]
GT34
  CYFA0S_10e01354g [CDR42706.1]
  CYFA0S_23e00628g [CDR46401.1]
  CYFA0S_20e01134g [CDR45872.1]
GT35
  CYFA0S_02e01992g [CDR38466.1]
GT39
  CYFA0S_06e04456g [CDR41231.1]
  CYFA0S_13e02036g [CDR44034.1]
  CYFA0S_15e01420g [CDR44682.1]
  CYFA0S_16e02498g [CDR45129.1]
  CYFA0S_24e00342g [CDR46576.1]
GT48
  CYFA0S_05e04896g [CDR40823.1]
  CYFA0S_09e04456g [CDR42478.1]
  CYFA0S_12e03532g [CDR43715.1]
GT50
  CYFA0S_01e04258g [CDR36764.1]
GT57
  CYFA0S_01e00430g [CDR36307.1]
  CYFA0S_01e08548g [CDR37216.1]
GT58
  CYFA0S_11e01772g [CDR43219.1]
GT59
  CYFA0S_03e00364g [CDR39164.1]
GT62
  CYFA0S_02e07118g [CDR38852.1]
  CYFA0S_08e01860g [CDR41944.1]
  CYFA0S_10e02234g [CDR42785.1]
  CYFA0S_13e00716g [CDR43931.1]
  CYFA0S_13e00738g [CDR43933.1]
  CYFA0S_13e00760g [CDR43938.1]
GT66
  CYFA0S_02e06656g [CDR38834.1]
GT71
  CYFA0S_01e00584g [CDR36331.1]
  CYFA0S_01e07954g [CDR37153.1]
  CYFA0S_05e04192g [CDR40763.1]
  CYFA0S_06e02564g [CDR41143.1]
  CYFA0S_08e04390g [CDR42169.1]
  CYFA0S_12e00518g [CDR43435.1]
  CYFA0S_14e02564g [CDR44422.1]
  CYFA0S_16e02454g [CDR45126.1]
  CYFA0S_01e07316g [CDR37098.1]
  CYFA0S_09e04038g [CDR42459.1]
  CYFA0S_10e04258g [CDR42960.1]
GT71+GT71
  CYFA0S_04e03268g [CDR40085.1]
  CYFA0S_12e00584g [CDR43441.1]
GT76
  CYFA0S_07e02212g [CDR41445.1]
CE4
  CYFA0S_04e06744g [CDR40245.1]
AA1
  CYFA0S_04e05842g [CDR40204.1]
  CYFA0S_29e01112g [CDR47162.1]
  CYFA0S_05e03972g [CDR40747.1]
  CYFA0S_12e02652g [CDR43621.1]
AA6
  CYFA0S_19e01992g [CDR45701.1]
  CYFA0S_17e00518g [CDR45236.1]
  CYFA0S_19e01970g [CDR45699.1]
CBM1+CBM1+CBM1+CBM1+CBM1
  CYFA0S_08e00100g [CDR41794.1]
CBM18+GH16
  CYFA0S_01e01640g [CDR36456.1]
  CYFA0S_01e13850g [CDR37637.1]
CBM21
  CYFA0S_11e02498g [CDR43252.1]
  CYFA0S_12e03928g [CDR43751.1]
CBM48
  CYFA0S_02e04808g [CDR38710.1]
  CYFA0S_06e02146g [CDR41123.1]
  CYFA0S_07e01992g [CDR41427.1]
CBM48+GH13
  CYFA0S_07e01398g [CDR41381.1]